One subsystem of EMBL GEMs Taylorella asinigenitalis MCE3, a genome-scale metabolic model of Taylorella asinigenitalis MCE3: 5 reactions and 3 genes.
The model file names no subsystems; reactions are grouped by the subsystem or pathway that their identifiers have in BiGG, VMH, KEGG or MetaCyc, so a group may be only a fragment of its pathway.

reaction | equation | compartment | EC | gene rule | PMID
Allantoate amidinohydrolase  reversible | Allantoate + H2O ⇌ (-)-Ureidoglycolate + Urea | cytosol | 3.5.3.4 | - | -
Formimidoylglutamase | H+ + H2O + N-Formimidoyl-L-glutamate → L-Glutamate + Formamide | cytosol | 3.5.3.8 | WP_014112116.1 | -
Histidase r | L-Histidine → Ammonium + Urocanate | cytosol | 4.3.1.3 | WP_081462461.1 | -
Urocanase | H2O + Urocanate → 4-Imidazolone-5-propanoate | cytosol | 4.2.1.49 | - | -
Phosphoribosylpyrophosphate synthetase | ATP + Alpha-D-Ribose 5-phosphate ⇌ AMP + H+ + 5-Phospho-alpha-D-ribose 1-diphosphate | cytosol | 2.7.6.1 | WP_014111014.1 | -

Subsystem: Histidine metabolism